Protein biosynthesis > translation initiation > mRNA loading > eIF-iso4F unwinding complex > component eIF-iso4G
Oryza sativa Kitaake, MapMan bin assignment (PLAZA 5.0)

Identifier: 17.4.2.4.2
Parent bin: Protein biosynthesis > translation initiation > mRNA loading > eIF-iso4F unwinding complex

Genes assigned to this bin (2):
- OsKitaake02g244100
- OsKitaake04g185900
